MapMan bin: Cell cycle organisation > DNA replication > initiation > MCM8-9 auxiliary complex > component MCM8
Species: Schrenkiella parvula
Database: MapMan bin assignment (PLAZA 5.0)
Identifier: 13.2.2.2.1
Parent bin: Cell cycle organisation > DNA replication > initiation > MCM8-9 auxiliary complex

Genes assigned to this bin (1):
- Sp3g07990
